Pyruvate fermentation to lactate in Bifidobacterium moraviense

Class: Fermentation. Proteins placed by automatic annotation (unreviewed entries).

Sub-pathway: (S)-lactate from pyruvate
Step 1 of 1: L-lactate dehydrogenase (EC 1.1.1.27). Genes: ldh (G1C96_0159, A0A7Y0F1X7), ldh (G1C96_1490, A0A7Y0HZK4)
  (S)-lactate + NAD(+) = pyruvate + NADH + H(+) [RHEA:23444]
